A KEGG organism pathway
Organism: Thalassospira lucentensis (Prokaryotes > Bacteria > Alphaproteobacteria > Thalassospira)
Genes are placed on KEGG's reference pathway by orthology. The organism may not use every step.

[Reactions]
L-Glutamate => L-Glutamyl 5-phosphate. ATP + L-Glutamate <=> ADP + L-Glutamyl 5-phosphate (R00239, EC 2.7.2.11). Catalysed by glutamate 5-kinase: proB (R1T41_04305).
L-Glutamyl 5-phosphate => L-Glutamate 5-semialdehyde. L-Glutamate 5-semialdehyde + Orthophosphate + NADP+ <=> L-Glutamyl 5-phosphate + NADPH + H+ (R03313, EC 1.2.1.41). Catalysed by glutamate-5-semialdehyde dehydrogenase: R1T41_10255.

Name of this pathway: Carbapenem biosynthesis - Thalassospira lucentensis
KEGG pathway tlu00332
Class: Metabolism > Biosynthesis of other secondary metabolites
